AGORA2 Yersinia kristensenii Y231: genome-scale metabolic model of Yersinia kristensenii Y231 (version 2.01)
AGORA2 reconstructs the metabolism of human-associated microbes: drafts from KBase/ModelSEED refined with the DEMETER pipeline (Heinken et al. 2023, PMID 36658342).

The model has 1615 reactions, 1375 metabolites and 762 genes. Metabolites by compartment: cytosol 1083, extracellular space 146, periplasm 146.

Subsystems (reactions, genes):
- Transport, periplasmatic: 324, 0
- Glycerophospholipid metabolism: 190, 31
- Exchange/demand reaction: 154, 101
- Fatty acid synthesis: 124, 14
- Nucleotide interconversion: 66, 43
- Cell wall biosynthesis: 43, 22
- Arginine and proline metabolism: 34, 37
- Glycolysis/gluconeogenesis: 30, 33
- Lipopolysaccharide biosynthesis: 30, 16
- Methionine and cysteine metabolism: 29, 22
- Pentose phosphate pathway: 28, 23
- Valine, leucine, and isoleucine metabolism: 27, 22
- Vitamin B12 metabolism: 26, 18
- Reactions with no subsystem: 24, 13
- Pyrimidine synthesis: 23, 19
- Ubiquinone and other terpenoid-quinone biosynthesis: 22, 15
- Folate metabolism: 22, 16
- Citric acid cycle: 19, 24
- Pyruvate metabolism: 19, 27
- Glycine, serine, alanine, and threonine metabolism: 19, 24
- NAD metabolism: 19, 17
- Peptide metabolism: 18, 7
- Starch and sucrose metabolism: 16, 11
- Histidine metabolism: 16, 15
- Terpenoid backbone biosynthesis: 15, 9
- Aminosugar metabolism: 14, 17
- Vitamin B6 metabolism: 13, 10
- Purine synthesis: 13, 12
- Pentose and glucuronate interconversions: 12, 11
- Pyrimidine catabolism: 12, 8
- CoA synthesis: 11, 10
- Vitamin B2 metabolism: 11, 11
- Phenylalanine metabolism: 11, 16
- Purine catabolism: 10, 12
- Tryptophan metabolism: 10, 9
- Alanine and aspartate metabolism: 10, 12
- Heme synthesis: 9, 8
- Inositol phosphate metabolism: 8, 5
- Glutathione metabolism: 8, 12
- Fatty acid oxidation: 8, 7
- Thiamine metabolism: 8, 8
- Glyoxylate and dicarboxylate metabolism: 8, 12
- Glutamate metabolism: 8, 12
- Urea cycle: 7, 7
- Biotin metabolism: 7, 9
- Lysine metabolism: 7, 6
- Fructose and mannose metabolism: 7, 7
- Propanoate metabolism: 6, 12
- Sulfur metabolism: 6, 8
- Galactose metabolism: 5, 7
- Unassigned: 5, 3
- Nucleotide salvage pathway: 4, 4
- Cholesterol metabolism: 4, 3
- Ascorbate and aldarate metabolism: 3, 2
- Butanoate metabolism: 3, 3
- Others: 3, 3
- Tyrosine metabolism: 3, 6
- ROS detoxification: 3, 5
- Aminobenzoate degradation: 2, 3
- Nucleotide sugar metabolism: 2, 2
- tRNA Charging: 2, 2
- Drug metabolism: 2, 0
- Nitrogen metabolism: 2, 1
- Benzoate degradation: 1, 1
- Carbon fixation pathways in prokaryotes: 1, 2
- Beta-alanine metabolism: 1, 1
- Transport, extracellular: 1, 0
- Biosynthesis of siderophore group nonribosomal peptides: 1, 1
- Tetrahydrobiopterin metabolism: 1, 1
- Miscellaneous: 1, 2
- Oxidative phosphorylation: 1, 1
- Lipoate metabolism: 1, 1
- Selenoamino acid metabolism: 1, 1
- Bile acid synthesis: 1, 0